Pentose phosphate pathway in Pontibacter virosus

Class: Carbohydrate degradation. Proteins placed by automatic annotation (unreviewed entries).

Sub-pathway: D-glyceraldehyde 3-phosphate and beta-D-fructose 6-phosphate from D-ribose 5-phosphate and D-xylulose 5-phosphate (non-oxidative stage)
Step 2 of 3: transaldolase (EC 2.2.1.2). Genes: tal (C8E01_11369, A0A2U1ARQ8)
  D-sedoheptulose 7-phosphate + D-glyceraldehyde 3-phosphate = D-erythrose 4-phosphate + beta-D-fructose 6-phosphate [RHEA:17053]

Sub-pathway: D-ribulose 5-phosphate from D-glucose 6-phosphate (oxidative stage)
Step 3 of 3: phosphogluconate dehydrogenase (NADP(+)-dependent, decarboxylating) (EC 1.1.1.44). Genes: C8E01_11593 (A0A2U1AQT0)
  6-phospho-D-gluconate + NADP(+) = D-ribulose 5-phosphate + CO2 + NADPH [RHEA:10116]
